Organism: Oropetium thomaeum
Source: MapMan bin assignment (PLAZA 5.0)

Genes assigned to this bin (3):
- Ot_Chr2_g10956
- Ot_Chr1_g11336
- Ot_Chr4_g01056

MapMan bin: Cell wall organisation > hemicellulose > xyloglucan > biosynthesis > 1,6-alpha-xylosyltransferase (XXT)
Identifier: 21.2.1.1.2
Parent bin: Cell wall organisation > hemicellulose > xyloglucan > biosynthesis
